A KEGG organism pathway
Organism: Candidatus Rickettsiella viridis (Prokaryotes > Bacteria > other Gammaproteobacteria > Rickettsiella)
Derived from the reference map by orthology, which does not show that the pathway is active here.

## Reaction sequence 1
(1) UDP => dUDP. dUDP + Thioredoxin disulfide + H2O <=> Thioredoxin + UDP (R02018, EC 1.17.4.1). Catalysed by ribonucleoside-diphosphate reductase alpha chain: nrdA (RVIR1_03810); ribonucleoside-diphosphate reductase beta chain: nrdB (RVIR1_03800).
(2) dUDP <=> dUTP. ATP + dUDP <=> ADP + dUTP (R02331, EC 2.7.4.6). Catalysed by nucleoside-diphosphate kinase: ndk (RVIR1_02010).
(3) dUTP => dUMP. dUTP + H2O <=> dUMP + Diphosphate (R02100, EC 3.6.1.23). Catalysed by dUTP diphosphatase: dut (RVIR1_05070).
(4) dUMP => dTMP. dUMP + 5,10-Methylenetetrahydrofolate <=> Dihydrofolate + dTMP (R02101, EC 2.1.1.45). Catalysed by thymidylate synthase: thyA (RVIR1_11660).
(5) dTMP => dTDP. ATP + dTMP <=> ADP + dTDP (R02094, EC 2.7.4.9). Catalysed by dTMP kinase: tmk (RVIR1_07570).
(6) dTDP <=> dTTP. ATP + dTDP <=> ADP + dTTP (R02093, EC 2.7.4.6). Catalysed by nucleoside-diphosphate kinase: ndk.

## Reaction sequence 2
(1) UMP <=> UDP. ATP + UMP <=> ADP + UDP (R00158, EC 2.7.4.22). Catalysed by uridylate kinase: pyrH (RVIR1_08660).
(2) UDP <=> UTP. ATP + UDP <=> ADP + UTP (R00156, EC 2.7.4.6). Catalysed by nucleoside-diphosphate kinase: ndk.
(3) UTP => CTP. ATP + UTP + Ammonia <=> ADP + Orthophosphate + CTP (R00571, EC 6.3.4.2). Catalysed by CTP synthase: pyrG (RVIR1_05340). Alternatively: ATP + UTP + L-Glutamine + H2O <=> ADP + Orthophosphate + CTP + L-Glutamate (R00573, EC 6.3.4.2). Catalysed by CTP synthase: pyrG.
(4) CTP <=> CDP. ATP + CDP <=> ADP + CTP (R00570, EC 2.7.4.6). Catalysed by nucleoside-diphosphate kinase: ndk.

## Reaction sequence 3
(1) ADP => dADP. dADP + Thioredoxin disulfide + H2O <=> Thioredoxin + ADP (R02017, EC 1.17.4.1). Catalysed by ribonucleoside-diphosphate reductase alpha chain: nrdA; ribonucleoside-diphosphate reductase beta chain: nrdB.
(2) dADP => dATP. ATP + dADP <=> ADP + dATP (R01137, EC 2.7.4.6). Catalysed by nucleoside-diphosphate kinase: ndk.
(3) New starting compound: GDP => dGDP. dGDP + Thioredoxin disulfide + H2O <=> GDP + Thioredoxin (R02019, EC 1.17.4.1). Catalysed by ribonucleoside-diphosphate reductase alpha chain: nrdA; ribonucleoside-diphosphate reductase beta chain: nrdB.
(4) dGDP => dGTP. ATP + dGDP <=> ADP + dGTP (R01857, EC 2.7.4.6). Catalysed by nucleoside-diphosphate kinase: ndk.
(5) New starting compound: CDP => dCDP. dCDP + Thioredoxin disulfide + H2O <=> Thioredoxin + CDP (R02024, EC 1.17.4.1). Catalysed by ribonucleoside-diphosphate reductase alpha chain: nrdA; ribonucleoside-diphosphate reductase beta chain: nrdB.
(6) dCDP <=> dCTP. ATP + dCDP <=> ADP + dCTP (R02326, EC 2.7.4.6). Catalysed by nucleoside-diphosphate kinase: ndk.
(7) New starting compound: UDP => dUDP. Reaction R02018 (nrdA, nrdB), as in step 1 of reaction sequence 1.
(8) dUDP <=> dUTP. Reaction R02331 (ndk), as in step 2 of reaction sequence 1.

## Further reactions
- Uracil <=> 5,6-Dihydrouracil. 5,6-Dihydrouracil + NAD+ <=> Uracil + NADH + H+ (R00977, EC 1.3.1.1). Catalysed by dihydropyrimidine dehydrogenase (NAD+) subunit PreA: pyrD (RVIR1_01660).
- Thymine <=> (R)-5,6-Dihydrothymine. (R)-5,6-Dihydrothymine + NAD+ <=> Thymine + NADH + H+ (R11026, EC 1.3.1.1). Catalysed by dihydropyrimidine dehydrogenase (NAD+) subunit PreA: pyrD.
- L-Glutamine => Carbamoyl phosphate. 2 ATP + L-Glutamine + HCO3- + H2O <=> 2 ADP + Orthophosphate + L-Glutamate + Carbamoyl phosphate (R00575, EC 6.3.5.5). Catalysed by carbamoyl-phosphate synthase large subunit: carB (RVIR1_01680); carbamoyl-phosphate synthase small subunit: carA (RVIR1_01670).
- Carbamoyl phosphate => N-Carbamoyl-L-aspartate. Carbamoyl phosphate + L-Aspartate <=> Orthophosphate + N-Carbamoyl-L-aspartate (R01397, EC 2.1.3.2). Catalysed by aspartate carbamoyltransferase catalytic subunit: pyrB (RVIR1_01690).
- N-Carbamoyl-L-aspartate <=> (S)-Dihydroorotate. (S)-Dihydroorotate + H2O <=> N-Carbamoyl-L-aspartate (R01993, EC 3.5.2.3). Catalysed by dihydroorotase: pyrC (RVIR1_01710).
- Orotate + 5-Phospho-alpha-D-ribose 1-diphosphate <=> Orotidine 5'-phosphate. Orotidine 5'-phosphate + Diphosphate <=> Orotate + 5-Phospho-alpha-D-ribose 1-diphosphate (R01870, EC 2.4.2.10). Catalysed by orotate phosphoribosyltransferase: pyrE (RVIR1_06480); uridine monophosphate synthetase: pyrF (RVIR1_07770).
- Orotidine 5'-phosphate => UMP. Orotidine 5'-phosphate <=> UMP + CO2 (R00965, EC 4.1.1.23). Catalysed by uridine monophosphate synthetase: pyrF.
- UMP => Uridine. UMP + H2O <=> Uridine + Orthophosphate (R00963, EC 3.1.3.5). Catalysed by 5'/3'-nucleotidase: surE (RVIR1_14690).
- Uridine => UMP. ATP + Uridine <=> ADP + UMP (R00964, EC 2.7.1.48). Catalysed by uridine kinase: udk (RVIR1_04390).
- Uridine => UMP. UTP + Uridine <=> UDP + UMP (R00967). Catalysed by uridine kinase: udk.
- Uridine => UMP. GTP + Uridine <=> GDP + UMP (R00968, EC 2.7.1.48). Catalysed by uridine kinase: udk.
- Uridine => UMP. ITP + Uridine <=> IDP + UMP (R00970). Catalysed by uridine kinase: udk.
- Uridine => UMP. dGTP + Uridine <=> dGDP + UMP (R01880). Catalysed by uridine kinase: udk.
- Uridine => UMP. dTTP + Uridine <=> dTDP + UMP (R02097). Catalysed by uridine kinase: udk.
- Uridine => UMP. dCTP + Uridine <=> dCDP + UMP (R02327). Catalysed by uridine kinase: udk.
- Uridine => UMP. dUTP + Uridine <=> dUDP + UMP (R02332). Catalysed by uridine kinase: udk.
- dUMP => dUDP. ATP + dUMP <=> ADP + dUDP (R02098, EC 2.7.4.9). Catalysed by dTMP kinase: tmk.
- dUMP => Deoxyuridine. dUMP + H2O <=> Deoxyuridine + Orthophosphate (R02102, EC 3.1.3.5). Catalysed by 5'/3'-nucleotidase: surE.
- Deoxyuridine => dUMP. ATP + Deoxyuridine <=> ADP + dUMP (R02099, EC 2.7.1.21). Catalysed by thymidine kinase: tdk (RVIR1_14480).
- dTMP => Thymidine. dTMP + H2O <=> Thymidine + Orthophosphate (R01569, EC 3.1.3.5). Catalysed by 5'/3'-nucleotidase: surE.
- Thymidine => dTMP. ATP + Thymidine <=> ADP + dTMP (R01567, EC 2.7.1.21). Catalysed by thymidine kinase: tdk.
- Cytidine => CMP. ATP + Cytidine <=> ADP + CMP (R00513, EC 2.7.1.48). Catalysed by uridine kinase: udk.
- CMP => Cytidine. CMP + H2O <=> Cytidine + Orthophosphate (R00511, EC 3.1.3.5). Catalysed by 5'/3'-nucleotidase: surE.
- Cytidine => CMP. UTP + Cytidine <=> UDP + CMP (R00516). Catalysed by uridine kinase: udk.
- CMP <=> CDP. ATP + CMP <=> ADP + CDP (R00512, EC 2.7.4.25). Catalysed by CMP/dCMP kinase: cmk (RVIR1_07760).
- dCMP => Deoxycytidine. dCMP + H2O <=> Deoxycytidine + Orthophosphate (R01664, EC 3.1.3.5). Catalysed by 5'/3'-nucleotidase: surE.
- dCMP <=> dCDP. ATP + dCMP <=> ADP + dCDP (R01665, EC 2.7.4.25). Catalysed by CMP/dCMP kinase: cmk.
- 2'-Deoxy-5-hydroxymethylcytidine-5'-diphosphate => 2'-Deoxy-5-hydroxymethylcytidine-5'-triphosphate. 2'-Deoxy-5-hydroxymethylcytidine-5'-diphosphate + ATP <=> 2'-Deoxy-5-hydroxymethylcytidine-5'-triphosphate + ADP (R00139, EC 2.7.4.6). Catalysed by nucleoside-diphosphate kinase: ndk.
- Deoxycytidine => Deoxyuridine. Deoxycytidine + H2O <=> Deoxyuridine + Ammonia (R02485, EC 3.5.4.5). Catalysed by cytidine deaminase: cdd (RVIR1_04680).
- dCTP => dUTP. dCTP + H2O <=> dUTP + Ammonia (R02325, EC 3.5.4.13). Catalysed by dCTP deaminase: dcd (RVIR1_00990).
- Cytidine => CMP. GTP + Cytidine <=> GDP + CMP (R00517, EC 2.7.1.48). Catalysed by uridine kinase: udk.
- Cytidine => CMP. dATP + Cytidine <=> dADP + CMP (R01548). Catalysed by uridine kinase: udk.
- Cytidine => Uridine. Cytidine + H2O <=> Uridine + Ammonia (R01878, EC 3.5.4.5). Catalysed by cytidine deaminase: cdd.
- Cytidine => CMP. dGTP + Cytidine <=> dGDP + CMP (R02091). Catalysed by uridine kinase: udk.
- Cytidine => CMP. dCTP + Cytidine <=> dCDP + CMP (R02371). Catalysed by uridine kinase: udk.
- Cytidine => CMP. dUTP + Cytidine <=> dUDP + CMP (R02372). Catalysed by uridine kinase: udk.
- 3'-UMP => Uridine. 3'-UMP + H2O <=> Uridine + Orthophosphate (R01877, EC 3.1.3.6). Catalysed by 5'/3'-nucleotidase: surE.
- 3'-CMP => Cytidine. 3'-CMP + H2O <=> Cytidine + Orthophosphate (R02370, EC 3.1.3.6). Catalysed by 5'/3'-nucleotidase: surE.

This pathway is Pyrimidine metabolism - Candidatus Rickettsiella viridis.
KEGG pathway rvi00240
Class: Metabolism > Nucleotide metabolism

## Modules complete in this genome
- Pyrimidine ribonucleotide biosynthesis, UMP => UDP/UTP,CDP/CTP (M00052)
- Deoxyribonucleotide biosynthesis, ADP/GDP/CDP/UDP => dATP/dGTP/dCTP/dUTP (M00053)
- Pyrimidine deoxyribonucleotide biosynthesis, UDP => dTTP (M00938)
